Clusters of the STRING functional association network
Organism: Halorientalis sp. IM1011

Mostly uncharacterized, incl. AhpC/TSA family, and NatA complex: AQL41351.1, AQL41352.1, AQL41353.1, AQL41354.1, AQL43190.1, AQL43191.1, AQL43192.1, AQL43655.1, AQL43657.1, AQL43658.1, AQL43659.1, AQL43882.1, AQL43883.1, AQL43887.1, AQL44573.1, AQL43888.1, AQL43889.1
Alcohol dehydrogenase, zinc-type, conserved site, and Aldehyde dehydrogenase, glutamic acid active site: AQL42074.1, AQL42075.1, AQL43016.1, AQL43240.1, AQL43953.1
Mixed, incl. NatA complex, and Ethylbenzene dehydrogenase: AQL43655.1, AQL43657.1, AQL43658.1, AQL43659.1, AQL43887.1, AQL44573.1, AQL43888.1, AQL43889.1
Mixed, incl. SnoaL-like domain, and rRNA modification: AQL43190.1, AQL43191.1, AQL43192.1, AQL43882.1, AQL43883.1
Mixed, incl. Aquaporin-like, and Carbonic anhydrase: AQL41268.1, AQL41269.1, AQL42520.1, AQL42521.1, AQL42603.1, AQL42604.1, AQL43134.1, AQL43608.1, AQL43609.1, AQL43611.1, AQL44562.1, AQL43612.1, AQL43621.1, AQL43622.1, AQL43921.1, AQL43922.1, AQL43923.1, AQL44141.1, AQL44142.1, AQL44143.1
Mixed, incl. Aquaporin-like, and Carbonic anhydrase: AQL41268.1, AQL41269.1, AQL42520.1, AQL42521.1, AQL42603.1, AQL42604.1, AQL43134.1, AQL43621.1, AQL43622.1, AQL43923.1, AQL44141.1
Aquaporin-like, and Carbonic anhydrase: AQL42520.1, AQL42521.1, AQL43134.1, AQL43622.1, AQL43923.1, AQL44141.1
Mixed, incl. Gamma carbonic anhydrase-like, and Fumarylacetoacetase-like, C-terminal: AQL43608.1, AQL43609.1, AQL43611.1, AQL44562.1, AQL43612.1
Mostly uncharacterized, incl. Methyltransferase type 11, and MgtC family: AQL41629.1, AQL41630.1, AQL41631.1, AQL42246.1, AQL42247.1, AQL42249.1, AQL42379.1, AQL42695.1, AQL42696.1, AQL42697.1, AQL43000.1, AQL43002.1, AQL43584.1, AQL43586.1, AQL43588.1, AQL43589.1, AQL43672.1, AQL43673.1, mch, AQL43675.1, AQL43676.1, AQL44071.1, AQL44072.1, AQL44074.1, AQL44075.1, AQL44344.1, AQL44345.1
Mostly uncharacterized, incl. MgtC family, and AI-2E family transporter: AQL43584.1, AQL43586.1, AQL43588.1, AQL43589.1, AQL43672.1, AQL43673.1, mch, AQL43675.1, AQL43676.1, AQL44071.1, AQL44072.1, AQL44074.1, AQL44075.1, AQL44344.1, AQL44345.1
Mixed, incl. TAT (twin-arginine translocation) pathway signal sequence, and One-carbon metabolism: AQL43672.1, AQL43673.1, mch, AQL43675.1, AQL43676.1
Mixed, incl. MgtC family, and AI-2E family transporter: AQL44071.1, AQL44072.1, AQL44074.1, AQL44075.1, AQL44344.1, AQL44345.1
Mixed, incl. Methyltransferase type 11, and Cilium: AQL41629.1, AQL41630.1, AQL41631.1, AQL42246.1, AQL42247.1, AQL42249.1, AQL42379.1, AQL42695.1, AQL42696.1, AQL42697.1, AQL43000.1, AQL43002.1
Mixed, incl. Cilium, and Methyltransferase domain: AQL42695.1, AQL42696.1, AQL42697.1, AQL43000.1, AQL43002.1
Mixed, incl. Modulation by Mtb of host immune system, and Anion transport: BV210_RS00025, AQL41302.1, AQL41303.1, AQL41304.1, AQL41305.1, AQL41508.1, AQL41509.1, AQL41510.1, AQL41584.1, AQL41585.1, AQL44440.1, AQL41720.1, AQL41721.1, AQL41890.1, AQL41891.1, AQL42079.1, AQL42080.1, AQL42188.1, AQL42189.1, AQL42190.1, AQL42191.1, AQL42202.1, AQL42203.1, AQL42204.1, AQL42527.1, AQL42884.1, AQL42885.1, AQL42901.1, AQL42903.1, AQL42904.1, AQL42905.1, AQL42909.1, AQL43143.1, AQL43144.1, AQL43145.1, AQL43323.1, AQL43325.1, AQL43326.1, AQL43384.1, AQL43385.1, AQL43386.1, AQL43387.1, AQL43388.1, AQL43518.1, AQL43519.1, AQL43894.1, AQL43907.1, AQL43909.1, AQL43910.1, AQL43911.1, AQL44576.1, AQL43913.1, AQL44366.1, AQL44368.1, AQL44401.1, AQL44403.1, AQL44404.1, AQL44405.1, AQL44406.1
Mixed, incl. Arsenite transport, and Transcription regulator activity: BV210_RS00025, AQL41508.1, AQL41509.1, AQL41510.1, AQL41584.1, AQL41585.1, AQL44440.1, AQL41890.1, AQL41891.1, AQL42079.1, AQL42080.1, AQL42188.1, AQL42189.1, AQL42190.1, AQL42191.1, AQL42884.1, AQL42885.1, AQL42901.1, AQL42903.1, AQL42904.1, AQL42905.1, AQL42909.1, AQL43143.1, AQL43144.1, AQL43145.1, AQL43894.1, AQL44368.1, AQL44401.1, AQL44403.1, AQL44404.1, AQL44405.1, AQL44406.1
Mixed, incl. Arsenite transport, and Glyoxalase/Bleomycin resistance protein/Dioxygenase superfamily: BV210_RS00025, AQL41508.1, AQL41509.1, AQL41510.1, AQL41890.1, AQL41891.1, AQL42079.1, AQL42080.1, AQL42188.1, AQL42189.1, AQL42190.1, AQL42191.1, AQL42884.1, AQL42885.1, AQL42901.1, AQL42903.1, AQL42904.1, AQL42905.1, AQL42909.1, AQL44368.1, AQL44401.1, AQL44403.1, AQL44404.1, AQL44405.1, AQL44406.1
Mixed, incl. Arsenite transport, and Glyoxalase/Bleomycin resistance protein/Dioxygenase superfamily: BV210_RS00025, AQL41508.1, AQL41509.1, AQL41510.1, AQL41890.1, AQL41891.1, AQL42079.1, AQL42080.1, AQL42901.1, AQL42903.1, AQL42904.1, AQL42905.1, AQL42909.1, AQL44368.1, AQL44401.1, AQL44403.1, AQL44404.1, AQL44405.1, AQL44406.1
Mixed, incl. Arsenite transport, and Response of Mtb to phagocytosis: BV210_RS00025, AQL42901.1, AQL42903.1, AQL42904.1, AQL42905.1, AQL42909.1, AQL44368.1, AQL44401.1, AQL44403.1, AQL44404.1, AQL44405.1, AQL44406.1
Mixed, incl. Response of Mtb to phagocytosis, and Arsenite transport: AQL42901.1, AQL42903.1, AQL42904.1, AQL42905.1, AQL44368.1
Mixed, incl. Organic anion transmembrane transporter activity, and Arsenite transport: AQL44401.1, AQL44403.1, AQL44404.1, AQL44405.1, AQL44406.1
Mixed, incl. Glyoxalase/Bleomycin resistance protein/Dioxygenase superfamily, and AAA ATPase, CDC48 family: AQL41508.1, AQL41509.1, AQL41510.1, AQL41890.1, AQL41891.1, AQL42079.1, AQL42080.1
Mixed, incl. Modulation by Mtb of host immune system, and Heavy-metal-associated domain: AQL41302.1, AQL41303.1, AQL41304.1, AQL41305.1, AQL41720.1, AQL41721.1, AQL42202.1, AQL42203.1, AQL42204.1, AQL42527.1, AQL43384.1, AQL43385.1, AQL43386.1, AQL43387.1, AQL43388.1, AQL43518.1, AQL43519.1, AQL43907.1, AQL43909.1, AQL43910.1, AQL43911.1, AQL44576.1, AQL43913.1, AQL44366.1
Mixed, incl. Transcription regulator AsnC/Lrp, ligand binding domain, and Lipoprotein localisation LolA/LolB/LppX: AQL41720.1, AQL41721.1, AQL42202.1, AQL42203.1, AQL42204.1, AQL42527.1, AQL43384.1, AQL43385.1, AQL43386.1, AQL43387.1, AQL43388.1, AQL43518.1, AQL43519.1
Lrp/AsnC ligand binding domain, and Acetohydroxy acid isomeroreductase, NADPH-binding domain: AQL43384.1, AQL43385.1, AQL43386.1, AQL43387.1, AQL43388.1
methylmalonyl-CoA mutase activity, and Glyoxalase-like domain: AQL41595.1, AQL41830.1, AQL41833.1, AQL44316.1, AQL44317.1
AsnC-type HTH domain, and Amino acid permease/ SLC12A domain: AQL42202.1, AQL42203.1, AQL42204.1, AQL42527.1, AQL43518.1, AQL43519.1
Mixed, incl. Heavy-metal-associated domain, and TRASH domain: AQL41302.1, AQL41303.1, AQL41304.1, AQL41305.1, AQL43907.1, AQL43909.1, AQL43910.1, AQL43911.1, AQL44576.1, AQL43913.1, AQL44366.1
Mixed, incl. Urease accessory protein UreH-like, transmembrane domain, and P-type ATPase, subfamily IB: AQL43909.1, AQL43910.1, AQL43911.1, AQL44576.1, AQL43913.1
Heavy-metal-associated domain, and TRASH domain: AQL41302.1, AQL41303.1, AQL41304.1, AQL41305.1, AQL44366.1
Mixed, incl. Beta-Casp domain, and Response to salt stress: AQL41920.1, AQL41921.1, AQL43027.1, AQL43030.1, AQL43031.1, AQL43032.1
Mostly uncharacterized, incl. Peptidase S49, and Bacterial PH domain: AQL41587.1, AQL41588.1, AQL41589.1, AQL41626.1, AQL41627.1, AQL41628.1, AQL41652.1, AQL41666.1, AQL41667.1, AQL41668.1, AQL41676.1, AQL41678.1, AQL41679.1, AQL41913.1, AQL42394.1, AQL44504.1, AQL44507.1, AQL42634.1, AQL42882.1, AQL42883.1, AQL42920.1, AQL42921.1, AQL42922.1, AQL42923.1, AQL42940.1, AQL42941.1, AQL42942.1, AQL43116.1, AQL43118.1, AQL43119.1, AQL43229.1, AQL43230.1, AQL43232.1, AQL43233.1, vapC-2, AQL43251.1, AQL43402.1, AQL43403.1, AQL43796.1, AQL43797.1, AQL43798.1, AQL44197.1, AQL44198.1, AQL44266.1, AQL44267.1, AQL44269.1, AQL44271.1
Mostly uncharacterized, incl. CAAX-box protein processing, and HicA superfamily: AQL41587.1, AQL41588.1, AQL41589.1, AQL41626.1, AQL41627.1, AQL41628.1, AQL41652.1, AQL41676.1, AQL41678.1, AQL41679.1, AQL42394.1, AQL44507.1, AQL42634.1, AQL42882.1, AQL42883.1, AQL42940.1, AQL42941.1, AQL42942.1, AQL43119.1, AQL43229.1, AQL43230.1, AQL43232.1, AQL43233.1, vapC-2, AQL43251.1, AQL43402.1, AQL43403.1, AQL43796.1, AQL43797.1, AQL43798.1
Mixed, incl. CAAX-box protein processing, and Potassium ion transport: AQL41587.1, AQL41588.1, AQL41589.1, AQL41626.1, AQL41627.1, AQL41628.1, AQL41652.1, AQL41676.1, AQL41678.1, AQL41679.1, AQL42394.1, AQL44507.1, AQL42634.1, AQL42882.1, AQL42883.1, AQL43119.1, AQL43229.1, AQL43230.1, AQL43232.1, AQL43233.1, AQL43402.1, AQL43403.1, AQL43796.1, AQL43797.1, AQL43798.1
Mixed, incl. CAAX-box protein processing, and Amicyanin/Pseudoazurin: AQL41587.1, AQL41588.1, AQL41589.1, AQL41652.1, AQL41676.1, AQL41678.1, AQL41679.1, AQL42394.1, AQL44507.1, AQL42634.1, AQL42882.1, AQL42883.1, AQL43119.1, AQL43229.1, AQL43230.1, AQL43232.1, AQL43233.1, AQL43796.1, AQL43797.1, AQL43798.1
Mixed, incl. CAAX-box protein processing, and Amicyanin/Pseudoazurin: AQL41587.1, AQL41588.1, AQL41589.1, AQL41652.1, AQL41676.1, AQL41678.1, AQL41679.1, AQL44507.1, AQL42634.1, AQL43119.1, AQL43796.1, AQL43797.1, AQL43798.1
Mixed, incl. CAAX-box protein processing, and Sodium/solute symporter superfamily: AQL41652.1, AQL44507.1, AQL42634.1, AQL43119.1, AQL43796.1, AQL43797.1, AQL43798.1
Mixed, incl. HicA superfamily, and Toxin-antitoxin complex: AQL41626.1, AQL41627.1, AQL41628.1, AQL43402.1, AQL43403.1
Mixed, incl. Toxin, and HicA superfamily: AQL42940.1, AQL42941.1, AQL42942.1, vapC-2, AQL43251.1
Mixed, incl. Peptidase S49, and Bacterial PH domain: AQL41913.1, AQL44504.1, AQL42920.1, AQL42921.1, AQL42922.1, AQL42923.1, AQL44197.1, AQL44198.1, AQL44266.1, AQL44267.1, AQL44269.1, AQL44271.1
